One subsystem of EMBL GEMs Turneriella parva DSM 21527, a genome-scale metabolic model of Turneriella parva DSM 21527: 13 reactions and 10 genes.
The model file names no subsystems; reactions are grouped by the subsystem or pathway that their identifiers have in BiGG, VMH, KEGG or MetaCyc, so a group may be only a fragment of its pathway.

1. Aspartate kinase, EC 2.7.2.4
   L-Aspartate + ATP <-> 4-Phospho-L-aspartate + ADP  (cytosol)
   Genes: WP_014801443.1

2. Aspartate-semialdehyde dehydrogenase, EC 1.2.1.11
   L-Aspartate 4-semialdehyde + NADP+ + Phosphate <-> 4-Phospho-L-aspartate + H+ + NADPH  (cytosol)

3. L-allo-threonine dehydrogenase, EC 1.1.1.381
   L-Allo-threonine + NADP+ <-> L-2-Amino-3-oxobutanoate + H+ + NADPH  (cytosol)
   Genes: WP_014801417.1 or WP_014803858.1

4. Homoserine dehydrogenase (NADPH), EC 1.1.1.3
   L-Homoserine + NADP+ <-> L-Aspartate 4-semialdehyde + H+ + NADPH  (cytosol)
   Genes: WP_041948524.1

5. Dihydrodipicolinate synthase
   L-Aspartate 4-semialdehyde + Pyruvate -> 2,3-Dihydrodipicolinate + H+ + 2 H2O  (cytosol)
   Genes: WP_014803542.1

6. Dihydrodipicolinate reductase (NADPH), EC 1.3.1.26
   2,3-Dihydrodipicolinate + H+ + NADPH -> NADP+ + 2,3,4,5-Tetrahydrodipicolinate  (cytosol)
   Genes: WP_014803543.1

7. Tetrahydrodipicolinate succinylase, EC 2.3.1.117
   H2O + Succinyl-CoA + 2,3,4,5-Tetrahydrodipicolinate -> CoA + N-Succinyl-2-L-amino-6-oxoheptanedioate  (cytosol)
   Genes: WP_014803628.1

8. Succinyldiaminopimelate transaminase, EC 2.6.1.17
   2-Oxoglutarate + N-Succinyl-LL-2,6-diaminoheptanedioate <-> L-Glutamate + N-Succinyl-2-L-amino-6-oxoheptanedioate  (cytosol)

9. Homoserine kinase, EC 2.7.1.39
   ATP + L-Homoserine -> ADP + H+ + O-Phospho-L-homoserine  (cytosol)
   Genes: WP_014803658.1

10. Threonine synthase, EC 4.2.3.1
   H2O + O-Phospho-L-homoserine -> Phosphate + L-Threonine  (cytosol)

11. Succinyl-diaminopimelate desuccinylase, EC 3.5.1.18
   H2O + N-Succinyl-LL-2,6-diaminoheptanedioate -> LL-2,6-Diaminoheptanedioate + Succinate  (cytosol)

12. Diaminopimelate epimerase, EC 5.1.1.7
   LL-2,6-Diaminoheptanedioate <-> Meso-2,6-Diaminoheptanedioate  (cytosol)
   Genes: WP_014805242.1

13. Diaminopimelate decarboxylase, EC 4.1.1.20
   Meso-2,6-Diaminoheptanedioate + H+ -> CO2 + L-Lysine  (cytosol)
   Genes: WP_014801799.1

Subsystem: Threonine and Lysine Metabolism